Pathway: Lysine degradation - Salpingoeca rosetta
KEGG pathway sre00310
Organism: Salpingoeca rosetta (Eukaryotes > Protists > other Opisthokonta > Choanoflagellates)
Derived from the reference map by orthology, which does not show that the pathway is active here.
Class: Metabolism > Amino acid metabolism

## Lysine degradation, lysine => saccharopine => acetoacetyl-CoA (module M00032, partly present)
1) L-Lysine => N6-(L-1,3-Dicarboxypropyl)-L-lysine. N6-(L-1,3-Dicarboxypropyl)-L-lysine + NADP+ + H2O <=> L-Lysine + 2-Oxoglutarate + NADPH + H+ (R00716, EC 1.5.1.8). Catalysed by alpha-aminoadipic semialdehyde synthase: PTSG_00811.
2) N6-(L-1,3-Dicarboxypropyl)-L-lysine <=> L-2-Aminoadipate 6-semialdehyde. N6-(L-1,3-Dicarboxypropyl)-L-lysine + NAD+ + H2O <=> L-Glutamate + L-2-Aminoadipate 6-semialdehyde + NADH + H+ (R02313, EC 1.5.1.9). Catalysed by alpha-aminoadipic semialdehyde synthase: PTSG_00811.
3) L-2-Aminoadipate 6-semialdehyde => L-2-Aminoadipate. L-2-Aminoadipate 6-semialdehyde + NAD+ + H2O <=> L-2-Aminoadipate + NADH + H+ (R03102, EC 1.2.1.31). Catalysed by aldehyde dehydrogenase family 7 member A1: PTSG_07579. Alternatively: L-2-Aminoadipate 6-semialdehyde + NADP+ + H2O <=> L-2-Aminoadipate + NADPH + H+ (R03103, EC 1.2.1.31). Catalysed by aldehyde dehydrogenase family 7 member A1: PTSG_07579.
4) L-2-Aminoadipate <=> 2-Oxoadipate. L-2-Aminoadipate + 2-Oxoglutarate <=> 2-Oxoadipate + L-Glutamate (R01939, EC 2.6.1.39). Catalysed by kynurenine/2-aminoadipate aminotransferase: PTSG_09009.
5) 2-Oxoadipate + Enzyme N6-(lipoyl)lysine => [Dihydrolipoyllysine-residue succinyltransferase] S-glutaryldihydrolipoyllysine. Reaction R01940 or R13166 then R13167. No gene is listed for this step.
6) [Dihydrolipoyllysine-residue succinyltransferase] S-glutaryldihydrolipoyllysine => Glutaryl-CoA. Glutaryl-CoA + Enzyme N6-(dihydrolipoyl)lysine <=> CoA + [Dihydrolipoyllysine-residue succinyltransferase] S-glutaryldihydrolipoyllysine (R02571, EC 2.3.1.61). Catalysed by 2-oxoglutarate dehydrogenase E2 component (dihydrolipoamide succinyltransferase): PTSG_12968.
* Alternative to steps 5-6: 2-Oxoadipate => Glutaryl-CoA. 2-Oxoadipate + CoA + NAD+ <=> Glutaryl-CoA + CO2 + NADH + H+ (R01933, EC 1.2.1.-). Catalysed by dihydrolipoyl dehydrogenase: PTSG_08382; 2-oxoglutarate dehydrogenase E2 component (dihydrolipoamide succinyltransferase): PTSG_12968.
7) New starting compound: Enzyme N6-(dihydrolipoyl)lysine => Enzyme N6-(lipoyl)lysine. Enzyme N6-(dihydrolipoyl)lysine + NAD+ <=> Enzyme N6-(lipoyl)lysine + NADH + H+ (R07618, EC 1.8.1.4). Catalysed by dihydrolipoyl dehydrogenase: PTSG_08382.
8) From the product of step 6: Glutaryl-CoA => Crotonoyl-CoA. Glutaryl-CoA + Electron-transferring flavoprotein <=> Crotonoyl-CoA + Reduced electron-transferring flavoprotein + CO2 (R02488, EC 1.3.8.6). Catalysed by glutaryl-CoA dehydrogenase: PTSG_02619.
9) Crotonoyl-CoA => (S)-3-Hydroxybutanoyl-CoA. (S)-3-Hydroxybutanoyl-CoA <=> Crotonoyl-CoA + H2O (R03026, EC 4.2.1.17). Catalysed by enoyl-CoA hydratase: PTSG_03836; enoyl-CoA hydratase / long-chain 3-hydroxyacyl-CoA dehydrogenase: PTSG_07214.
10) (S)-3-Hydroxybutanoyl-CoA <=> Acetoacetyl-CoA. Reaction R01975. No gene is listed for this step.

## Further reactions
* Acetoacetyl-CoA => Acetyl-CoA. 2 Acetyl-CoA <=> CoA + Acetoacetyl-CoA (R00238, EC 2.3.1.9). Catalysed by acetyl-CoA C-acetyltransferase: PTSG_07353.
* L-Lysine => N6-(L-1,3-Dicarboxypropyl)-L-lysine. N6-(L-1,3-Dicarboxypropyl)-L-lysine + NAD+ + H2O <=> L-Lysine + 2-Oxoglutarate + NADH + H+ (R00715, EC 1.5.1.7). Catalysed by saccharopine dehydrogenase (NAD+, L-lysine forming): PTSG_00686.
* Protein lysine => Procollagen 5-hydroxy-L-lysine. Protein lysine + 2-Oxoglutarate + Oxygen <=> Procollagen 5-hydroxy-L-lysine + Succinate + CO2 (R03376, EC 1.14.11.4). Catalysed by lysyl hydroxylase/galactosyltransferase/glucosyltransferase: PTSG_00122.
* Procollagen 5-hydroxy-L-lysine => 5-(D-Galactosyloxy)-L-lysine-procollagen. UDP-alpha-D-galactose + Procollagen 5-hydroxy-L-lysine <=> UDP + 5-(D-Galactosyloxy)-L-lysine-procollagen (R03380, EC 2.4.1.50). Catalysed by lysyl hydroxylase/galactosyltransferase/glucosyltransferase: PTSG_00122.
* L-Hydroxylysine => 5-Phosphooxy-L-lysine. GTP + L-Hydroxylysine <=> GDP + 5-Phosphooxy-L-lysine (R03378, EC 2.7.1.81). Catalysed by hydroxylysine kinase: PTSG_07237.
* Protein lysine => Protein N6-methyl-L-lysine. Protein lysine + S-Adenosyl-L-methionine <=> Protein N6-methyl-L-lysine + S-Adenosyl-L-homocysteine (R03875, EC 2.1.1.354, 2.1.1.360, 2.1.1.361, 2.1.1.60). Catalysed by [histone H3]-lysine4 N-trimethyltransferase ASH1L: PTSG_04178; [histone H3]-lysine4 N-trimethyltransferase MLL3: PTSG_07559; [histone H3]-lysine79 N-trimethyltransferase: PTSG_04671; [histone H4]-lysine20 N-methyltransferase SETD8: PTSG_09393; calmodulin-lysine N-methyltransferase: PTSG_12284.
* Protein N6-methyl-L-lysine => Protein N6,N6-dimethyl-L-lysine. S-Adenosyl-L-methionine + Protein N6-methyl-L-lysine <=> S-Adenosyl-L-homocysteine + Protein N6,N6-dimethyl-L-lysine (R04866, EC 2.1.1.354, 2.1.1.360, 2.1.1.362, 2.1.1.60). Catalysed by [histone H3]-lysine4 N-trimethyltransferase ASH1L: PTSG_04178; [histone H3]-lysine4 N-trimethyltransferase MLL3: PTSG_07559; [histone H3]-lysine79 N-trimethyltransferase: PTSG_04671; [histone H4]-N-methyl-L-lysine20 N-methyltransferase: PTSG_09637; calmodulin-lysine N-methyltransferase: PTSG_12284.
* Protein N6,N6-dimethyl-L-lysine => Protein N6,N6,N6-trimethyl-L-lysine. S-Adenosyl-L-methionine + Protein N6,N6-dimethyl-L-lysine <=> S-Adenosyl-L-homocysteine + Protein N6,N6,N6-trimethyl-L-lysine (R04867, EC 2.1.1.354, 2.1.1.360, 2.1.1.60). Catalysed by [histone H3]-lysine4 N-trimethyltransferase ASH1L: PTSG_04178; [histone H3]-lysine4 N-trimethyltransferase MLL3: PTSG_07559; [histone H3]-lysine79 N-trimethyltransferase: PTSG_04671; calmodulin-lysine N-methyltransferase: PTSG_12284.
* N6,N6,N6-Trimethyl-L-lysine => (3S)-3-Hydroxy-N6,N6,N6-trimethyl-L-lysine. N6,N6,N6-Trimethyl-L-lysine + 2-Oxoglutarate + Oxygen <=> (3S)-3-Hydroxy-N6,N6,N6-trimethyl-L-lysine + Succinate + CO2 (R03451, EC 1.14.11.8). Catalysed by trimethyllysine dioxygenase: PTSG_01787.
* 4-Trimethylammoniobutanal => 4-Trimethylammoniobutanoate. 4-Trimethylammoniobutanal + NAD+ + H2O <=> 4-Trimethylammoniobutanoate + NADH + H+ (R03283, EC 1.2.1.3). Catalysed by aldehyde dehydrogenase (NAD+): PTSG_05426, PTSG_11163; aldehyde dehydrogenase family 7 member A1: PTSG_07579.

## Compounds on the reference map, across all species
Acetyl-CoA; 2-Oxoglutarate; Glycine; Succinate; L-Lysine; Thiamin diphosphate; Butanoyl-CoA; Acetoacetate; 2-Oxoadipate; Acetoacetyl-CoA; L-Pipecolate; 5-Aminopentanoate; N6-(L-1,3-Dicarboxypropyl)-L-lysine; (S)-2,3,4,5-Tetrahydropyridine-2-carboxylate; Carnitine; Glutarate; Glutaryl-CoA; D-Lysine; Crotonoyl-CoA; L-2-Aminoadipate; 5-Aminopentanamide; (R)-2-Hydroxyglutarate; (3S)-3,6-Diaminohexanoate; (S)-3-Hydroxybutanoyl-CoA; 4-Trimethylammoniobutanal; 4-Trimethylammoniobutanoate; (3S,5S)-3,5-Diaminohexanoate; Procollagen 5-hydroxy-L-lysine; (3S)-3-Hydroxy-N6,N6,N6-trimethyl-L-lysine; Cadaverine; Protein lysine; N6-Acetyl-L-lysine; 5-Acetamidopentanoate; (S)-2-Hydroxyglutarate; 6-Amino-2-oxohexanoate; 5-Oxopentanoate; 5-Phosphooxy-L-lysine; (S)-5-Amino-3-oxohexanoic acid; N6,N6,N6-Trimethyl-L-lysine; D-Lysopine; L-2-Aminoadipate 6-semialdehyde; Delta1-Piperideine-2-carboxylate; 5-(D-Galactosyloxy)-L-lysine-procollagen; (2R,5S)-2,5-Diaminohexanoate; L-3-Aminobutyryl-CoA; Protein N6-methyl-L-lysine; Protein N6,N6-dimethyl-L-lysine; Protein N6,N6,N6-trimethyl-L-lysine; 6-Acetamido-2-oxohexanoate; 2-Amino-5-oxohexanoate; [Dihydrolipoyllysine-residue succinyltransferase] S-glutaryldihydrolipoyllysine; 5-Aminopentanal; Enzyme N6-(lipoyl)lysine; Enzyme N6-(dihydrolipoyl)lysine; L-Hydroxylysine; 4-Carboxy-1-hydroxybutyryl-ThPP

## Related pathways
* Citrate cycle (TCA cycle); Lysine biosynthesis; Biotin metabolism
